Oxidoreductases: acting on the CH-OH group of donors (EC 1.1) in the metabolic network rhea_SOYBN of Glycine max (Soybean) (Glycine hispida)

- isocitrate dehydrogenase (NADP(+)): NADP(+) + D-threo-isocitrate <=> 2-oxoglutarate + NADPH + CO2 [generic compartment 1]. Genes: IDH1. EC 1.1.1.42
- (S)-malate dehydrogenase (NAD(+), oxaloacetate-forming): NADH + H(+) + oxaloacetate <=> (S)-malate + NAD(+) [generic compartment 1]. Genes: MDHG_SOYBN. EC 1.1.1.37
- UDP-glucose 6-dehydrogenase: UDP-alpha-D-glucuronate + 2 NADH + 3 H(+) <=> UDP-alpha-D-glucose + 2 NAD(+) + H2O [generic compartment 1]. Genes: UGD1. EC 1.1.1.22
